Pathway: beta-Lactam resistance - Sphingomonas aerolata
KEGG pathway saer01501
Organism: Sphingomonas aerolata (Prokaryotes > Bacteria > Alphaproteobacteria > Sphingomonas)
The steps and any description are KEGG's general ones. This genome's genes are matched to them by orthology.
Class: Human Diseases > Drug resistance: antimicrobial

Interactions and regulation (reference wiring, genes placed by orthology)
NEF64_14540 [nagZ] indirectly inhibits NEF64_04650 [blaI].
NEF64_04650 [blaI] represses expression of bla.
bla inhibits beta-Lactam antibiotics.
beta-Lactam antibiotics inhibits NEF64_15300 [mrcA]/NEF64_01420 [mrcA], mrdA and the complex of NEF64_00300 [acrB]/NEF64_16050 [acrB] + NEF64_00295 [acrA]/NEF64_16045 [acrA] + NEF64_00305 [oprM]/NEF64_15830 [oprM]/NEF64_16055 [oprM].

Genes
NEF64_14540: glycoside hydrolase family 3 protein [K01207; EC 3.2.1.52]
NEF64_04650: BlaI/MecI/CopY family transcriptional regulator [K02171]
bla (NEF64_12045): class A beta-lactamase [K17836; EC 3.5.2.6]
NEF64_00295: efflux RND transporter periplasmic adaptor subunit [K03585]
NEF64_16045: efflux RND transporter periplasmic adaptor subunit [K03585]
NEF64_00300: efflux RND transporter permease subunit [K18138]
NEF64_16050: multidrug efflux RND transporter permease subunit [K18138]
NEF64_00305: efflux transporter outer membrane subunit [K18139]
NEF64_15830: efflux transporter outer membrane subunit [K18139]
NEF64_16055: efflux transporter outer membrane subunit [K18139]
NEF64_15300: transglycosylase domain-containing protein [K05366; EC 2.4.99.28, 3.4.16.4]
NEF64_01420: PBP1A family penicillin-binding protein [K05366; EC 2.4.99.28, 3.4.16.4]
mrdA (NEF64_12790): penicillin-binding protein 2 [K05515; EC 3.4.16.4]
